Organism: Achromobacter aloeverae. Proteins placed by automatic annotation (unreviewed entries).

Sub-pathway: 2-hydroxy-3-oxobutyl phosphate from D-ribulose 5-phosphate
Step 1 of 1: 3,4-dihydroxy-2-butanone-4-phosphate synthase (EC 4.1.99.12). Genes: ribB (C7R54_11175, A0A4Q1HJI7), ribB (C7R54_13865, A0A4V1MS98)
  D-ribulose 5-phosphate = (2S)-2-hydroxy-3-oxobutyl phosphate + formate + H(+) [RHEA:18457]

Sub-pathway: 5-amino-6-(D-ribitylamino)uracil from GTP
Step 2 of 4: diaminohydroxyphosphoribosylaminopyrimidine deaminase (EC 3.5.4.26); 5-amino-6-(5-phosphoribosylamino)uracil reductase (EC 1.1.1.193). Genes: ribD (C7R54_24485, A0A4Q1HE44)
  2,5-diamino-6-hydroxy-4-(5-phosphoribosylamino)-pyrimidine + H2O + H(+) = 5-amino-6-(5-phospho-D-ribosylamino)uracil + NH4(+) [RHEA:21868]
  5-amino-6-(5-phospho-D-ribitylamino)uracil + NADP(+) = 5-amino-6-(5-phospho-D-ribosylamino)uracil + NADPH + H(+) [RHEA:17845]

Sub-pathway: riboflavin from 2-hydroxy-3-oxobutyl phosphate and 5-amino-6-(D-ribitylamino)uracil
Step 1 of 2: 6,7-dimethyl-8-ribityllumazine synthase (EC 2.5.1.78). Genes: ribH (C7R54_13870, A0A4Q1HKZ0)
  (2S)-2-hydroxy-3-oxobutyl phosphate + 5-amino-6-(D-ribitylamino)uracil = 6,7-dimethyl-8-(1-D-ribityl)lumazine + phosphate + 2 H2O + H(+) [RHEA:26152]

Pathway: riboflavin biosynthesis (cofactor biosynthesis) in Achromobacter aloeverae.
